A KEGG organism pathway
Organism: Marinivivus vitaminiproducens (Prokaryotes > Bacteria > Alphaproteobacteria > Marinivivus)
Derived from the reference map by orthology, which does not show that the pathway is active here.
Only part of this genome's gene assignments is listed here.

[Reactions]
* 3-Methylglutaconyl-CoA <=> (S)-3-Hydroxy-3-methylglutaryl-CoA. (S)-3-Hydroxy-3-methylglutaryl-CoA <=> 3-Methylglutaconyl-CoA + H2O (R02085, EC 4.2.1.18). Catalysed by methylglutaconyl-CoA hydratase: P4R82_01820.
* (S)-3-Hydroxyisobutyrate <=> (S)-Methylmalonate semialdehyde. (S)-3-Hydroxyisobutyrate + NAD+ <=> (S)-Methylmalonate semialdehyde + NADH + H+ (R05066, EC 1.1.1.31). Catalysed by 3-hydroxyisobutyrate dehydrogenase: mmsB (P4R82_09070).

The pathway described above: Valine, leucine and isoleucine degradation - Marinivivus vitaminiproducens
KEGG pathway mvp00280
Class: Metabolism > Amino acid metabolism
